Pathway: Phenylalanine, tyrosine and tryptophan biosynthesis - Salegentibacter mishustinae
KEGG pathway smis00400
Organism: Salegentibacter mishustinae (Prokaryotes > Bacteria > Bacteroidota > Salegentibacter)
Genes are placed on KEGG's reference pathway by orthology. The organism may not use every step.
Class: Metabolism > Amino acid metabolism

[Tryptophan biosynthesis, chorismate => tryptophan (module M00023, complete in this genome)]
1. Chorismate => Anthranilate. Chorismate + Ammonia <=> Anthranilate + Pyruvate + H2O (R00985, EC 4.1.3.27). Catalysed by anthranilate synthase component I: LDL76_10685; anthranilate synthase component II: LDL76_10680. Alternatively: Chorismate + L-Glutamine <=> Anthranilate + Pyruvate + L-Glutamate (R00986, EC 4.1.3.27). Catalysed by anthranilate synthase component I: LDL76_10685; anthranilate synthase component II: LDL76_10680.
2. Anthranilate <=> N-(5-Phospho-D-ribosyl)anthranilate. N-(5-Phospho-D-ribosyl)anthranilate + Diphosphate <=> Anthranilate + 5-Phospho-alpha-D-ribose 1-diphosphate (R01073, EC 2.4.2.18). Catalysed by anthranilate phosphoribosyltransferase: trpD (LDL76_10675).
3. N-(5-Phospho-D-ribosyl)anthranilate <=> 1-(2-Carboxyphenylamino)-1-deoxy-D-ribulose 5-phosphate (R03509, EC 5.3.1.24). Catalysed by phosphoribosylanthranilate isomerase: LDL76_10665.
4. 1-(2-Carboxyphenylamino)-1-deoxy-D-ribulose 5-phosphate <=> Indoleglycerol phosphate. 1-(2-Carboxyphenylamino)-1-deoxy-D-ribulose 5-phosphate <=> Indoleglycerol phosphate + CO2 + H2O (R03508, EC 4.1.1.48). Catalysed by indole-3-glycerol phosphate synthase: trpC (LDL76_10670).
5. Indoleglycerol phosphate <=> L-Tryptophan. L-Serine + Indoleglycerol phosphate <=> L-Tryptophan + D-Glyceraldehyde 3-phosphate + H2O (R02722, EC 4.2.1.20). Catalysed by tryptophan synthase alpha chain: trpA (LDL76_10655); tryptophan synthase beta chain: trpB (LDL76_10660).

[Shikimate pathway, phosphoenolpyruvate + erythrose-4P => chorismate (module M00022, partly present)]
1. Phosphoenolpyruvate + D-Erythrose 4-phosphate => 2-Dehydro-3-deoxy-D-arabino-heptonate 7-phosphate. Reaction R01826. No gene is listed for this step.
2. 2-Dehydro-3-deoxy-D-arabino-heptonate 7-phosphate => 3-Dehydroquinate. 2-Dehydro-3-deoxy-D-arabino-heptonate 7-phosphate <=> 3-Dehydroquinate + Orthophosphate (R03083, EC 4.2.3.4). Catalysed by 3-dehydroquinate synthase: aroB (LDL76_15450).
3. 3-Dehydroquinate <=> 3-Dehydroshikimate. 3-Dehydroquinate <=> 3-Dehydroshikimate + H2O (R03084, EC 4.2.1.10). Catalysed by 3-dehydroquinate dehydratase II: aroQ (LDL76_11860).
4. 3-Dehydroshikimate <=> Shikimate. Reaction R02413. No gene is listed for this step.
5. Shikimate => Shikimate 3-phosphate. ATP + Shikimate <=> ADP + Shikimate 3-phosphate (R02412, EC 2.7.1.71). Catalysed by shikimate kinase: LDL76_00195.
6. Shikimate 3-phosphate <=> 5-O-(1-Carboxyvinyl)-3-phosphoshikimate. Phosphoenolpyruvate + Shikimate 3-phosphate <=> Orthophosphate + 5-O-(1-Carboxyvinyl)-3-phosphoshikimate (R03460, EC 2.5.1.19). Catalysed by 3-phosphoshikimate 1-carboxyvinyltransferase: aroA (LDL76_08435).
7. 5-O-(1-Carboxyvinyl)-3-phosphoshikimate => Chorismate. 5-O-(1-Carboxyvinyl)-3-phosphoshikimate <=> Chorismate + Orthophosphate (R01714, EC 4.2.3.5). Catalysed by chorismate synthase: aroC (LDL76_14485).

[Phenylalanine biosynthesis, chorismate => phenylpyruvate => phenylalanine (module M00024, partly present)]
1. Chorismate <=> Prephenate (R01715, EC 5.4.99.5). Catalysed by chorismate mutase: LDL76_08410.
2. Prephenate => Phenylpyruvate. Prephenate <=> Phenylpyruvate + H2O + CO2 (R01373, EC 4.2.1.51). Catalysed by prephenate dehydratase: LDL76_08395.
3. Phenylpyruvate <=> L-Phenylalanine. L-Phenylalanine + 2-Oxoglutarate <=> Phenylpyruvate + L-Glutamate (R00694, EC 2.6.1.1, 2.6.1.9). Catalysed by aspartate aminotransferase: LDL76_09105, LDL76_10485; histidinol-phosphate aminotransferase: hisC (LDL76_14930).

[Tyrosine biosynthesis, chorismate => HPP => tyrosine (module M00025, partly present)]
1. Chorismate <=> Prephenate. Reaction R01715 (LDL76_08410), as in step 1 of module M00024.
2. Prephenate <=> 3-(4-Hydroxyphenyl)pyruvate. Prephenate + NAD+ <=> 3-(4-Hydroxyphenyl)pyruvate + CO2 + NADH + H+ (R01728, EC 1.3.1.12). Catalysed by prephenate dehydrogenase: LDL76_08405.
3. 3-(4-Hydroxyphenyl)pyruvate <=> L-Tyrosine. L-Tyrosine + 2-Oxoglutarate <=> 3-(4-Hydroxyphenyl)pyruvate + L-Glutamate (R00734, EC 2.6.1.1, 2.6.1.9). Catalysed by aspartate aminotransferase: LDL76_09105, LDL76_10485; histidinol-phosphate aminotransferase: hisC.

[Further reactions]
L-Arogenate => L-Phenylalanine. L-Arogenate <=> L-Phenylalanine + H2O + CO2 (R00691, EC 4.2.1.51). Catalysed by prephenate dehydratase: LDL76_08395.
Shikimate <=> 3-Dehydroshikimate. Shikimate + PQQ <=> 3-Dehydroshikimate + PQQH2 (R02415, EC 1.1.5.8). Catalysed by quinate dehydrogenase (quinone): LDL76_09390.
Indoleglycerol phosphate <=> Indole. Indoleglycerol phosphate <=> Indole + D-Glyceraldehyde 3-phosphate (R02340, EC 4.2.1.20). Catalysed by tryptophan synthase alpha chain: trpA; tryptophan synthase beta chain: trpB.
Indole => L-Tryptophan. L-Serine + Indole <=> L-Tryptophan + H2O (R00674, EC 4.2.1.20). Catalysed by tryptophan synthase alpha chain: trpA; tryptophan synthase beta chain: trpB.
L-Phenylalanine => L-Tyrosine. Tetrahydrobiopterin + L-Phenylalanine + Oxygen <=> Dihydrobiopterin + L-Tyrosine + H2O (R01795, EC 1.14.16.1). Catalysed by phenylalanine-4-hydroxylase: LDL76_07500.
Quinate <=> 3-Dehydroquinate. Quinate + PQQ <=> PQQH2 + 3-Dehydroquinate (R01873, EC 1.1.5.8). Catalysed by quinate dehydrogenase (quinone): LDL76_09390.

[Compounds on the reference map, across all species]
Phosphoenolpyruvate; L-Tryptophan; L-Phenylalanine; L-Tyrosine; Anthranilate; 5-Phospho-alpha-D-ribose 1-diphosphate; Phenylpyruvate; 3,4-Dihydroxybenzoate; Chorismate; Prephenate; D-Erythrose 4-phosphate; Quinate; D-Fructose 1,6-bisphosphate; L-Aspartate 4-semialdehyde; Indole; Shikimate; 3-Hydroxybenzoate; L-Arogenate; 3-Dehydroquinate; D-Fructose 1-phosphate; 3-(4-Hydroxyphenyl)pyruvate; 5-O-(1-Carboxyvinyl)-3-phosphoshikimate; 1-(2-Carboxyphenylamino)-1-deoxy-D-ribulose 5-phosphate; 3-Dehydroshikimate; Shikimate 3-phosphate; Indoleglycerol phosphate; N-(5-Phospho-D-ribosyl)anthranilate; 2-Dehydro-3-deoxy-D-arabino-heptonate 7-phosphate; 6-Deoxy-5-ketofructose 1-phosphate; 2-Amino-3,7-dideoxy-D-threo-hept-6-ulosonic acid; L-Homophenylalanine; 2-Oxo-4-phenylbutyric acid; 2-Benzylmalic acid; 3-Benzylmalic acid; (4R,5R)-4,5-Dihydroxycyclohexa-1(6),2-diene-1-carboxylate

[Modules complete in this genome]
Tryptophan biosynthesis, chorismate => tryptophan (M00023)

[Related pathways]
Glycolysis / Gluconeogenesis; Pentose phosphate pathway; Ubiquinone and other terpenoid-quinone biosynthesis; Tyrosine metabolism; Phenylalanine metabolism; Benzoate degradation; Tryptophan metabolism; Carbon fixation by Calvin cycle; Folate biosynthesis
